alpha-Linolenic acid metabolism - Vulpes lagopus (Arctic fox)
KEGG pathway vlg00592
Organism: Vulpes lagopus (Arctic fox) (Eukaryotes > Animals > Mammals > Carnivora)
Projected from a reference pathway through KEGG orthologs, so not all of it need apply to this organism.
Class: Metabolism > Lipid metabolism

Reactions:
- OPC8-CoA => trans-2-Enoyl-OPC8-CoA. OPC8-CoA + FAD <=> trans-2-Enoyl-OPC8-CoA + FADH2 (R07888, EC 1.3.3.6). Catalysed by acyl-CoA oxidase: ACOX1 (121473843), ACOX3 (121489131).
- 3-Oxo-OPC8-CoA => OPC6-CoA. OPC6-CoA + Acetyl-CoA <=> CoA + 3-Oxo-OPC8-CoA (R07891, EC 2.3.1.16). Catalysed by acetyl-CoA acyltransferase 1: ACAA1 (121478790).
- OPC6-CoA => trans-2-Enoyl-OPC6-CoA. OPC6-CoA + FAD <=> trans-2-Enoyl-OPC6-CoA + FADH2 (R07892, EC 1.3.3.6). Catalysed by acyl-CoA oxidase: ACOX1, ACOX3.
- 3-Oxo-OPC6-CoA => OPC4-CoA. OPC4-CoA + Acetyl-CoA <=> CoA + 3-Oxo-OPC6-CoA (R07895, EC 2.3.1.16). Catalysed by acetyl-CoA acyltransferase 1: ACAA1.
- OPC4-CoA => trans-2-Enoyl-OPC4-CoA. OPC4-CoA + FAD <=> trans-2-Enoyl-OPC4-CoA + FADH2 (R07896, EC 1.3.3.6). Catalysed by acyl-CoA oxidase: ACOX1, ACOX3.
- 3-Oxo-OPC4-CoA => (+)-7-Isojasmonic acid CoA. (+)-7-Isojasmonic acid CoA + Acetyl-CoA <=> CoA + 3-Oxo-OPC4-CoA (R07899, EC 2.3.1.16). Catalysed by acetyl-CoA acyltransferase 1: ACAA1.
- (9Z,12Z,15Z)-Octadecatrienoic acid => Stearidonic acid. (9Z,12Z,15Z)-Octadecatrienoic acid + Reduced acceptor + Oxygen <=> Stearidonic acid + Acceptor + 2 H2O (R07861, EC 1.14.19.-). Catalysed by acyl-CoA 6-desaturase (Delta-6 desaturase): FADS2 (121472257).
- Phosphatidylcholine => (9Z,12Z,15Z)-Octadecatrienoic acid. Phosphatidylcholine + H2O <=> 1-Acyl-sn-glycero-3-phosphocholine + (9Z,12Z,15Z)-Octadecatrienoic acid (R07859, EC 3.1.1.4). Catalysed by secretory phospholipase A2: PLA2G3 (121475358), PLA2G1B (121475858), PLA2G12B (121486350), 121488235, PLA2G12A (121493163), PLA2G2F (121496524), 121496530, PLA2G2C (121496555), 121496628, 121498109; phospholipase B1, membrane-associated: PLB1 (121491875); cytosolic phospholipase A2: PLA2G4A (121473357), PLA2G4F (121477473), 121484241, PLA2G4D (121485280), PLA2G4E (121485788); calcium-independent phospholipase A2: PLA2G6 (121491290); HRAS-like suppressor 3: 121471756, PLAAT3 (121501811).
- Phosphatidylcholine => (9Z,12Z,15Z)-Octadecatrienoic acid. Phosphatidylcholine + H2O <=> 2-Acyl-sn-glycero-3-phosphocholine + (9Z,12Z,15Z)-Octadecatrienoic acid (R07860, EC 3.1.1.32). Catalysed by HRAS-like suppressor 3: 121471756, PLAAT3.
